A KEGG organism pathway
Organism: Bacillus amyloliquefaciens XH7 (Prokaryotes > Bacteria > Bacilli > Bacillus)
The steps and any description are KEGG's general ones. This genome's genes are matched to them by orthology.

Reaction sequence 1 (genes listed for only part of it)
1) GTP => Formamidopyrimidine nucleoside triphosphate. GTP + H2O <=> Formamidopyrimidine nucleoside triphosphate (R00428, EC 3.5.4.16). Catalysed by GTP cyclohydrolase IA: folE (BAXH7_01165).
2) Formamidopyrimidine nucleoside triphosphate => 2,5-Diaminopyrimidine nucleoside triphosphate. Formamidopyrimidine nucleoside triphosphate + H2O <=> 2,5-Diaminopyrimidine nucleoside triphosphate + Formate (R05046, EC 3.5.4.16). Catalysed by GTP cyclohydrolase IA: folE.
3) 2,5-Diaminopyrimidine nucleoside triphosphate <=> 2,5-Diamino-6-(5'-triphosphoryl-3',4'-trihydroxy-2'-oxopentyl)-amino-4-oxopyrimidine (R05048, EC 3.5.4.16). Catalysed by GTP cyclohydrolase IA: folE.
4) 2,5-Diamino-6-(5'-triphosphoryl-3',4'-trihydroxy-2'-oxopentyl)-amino-4-oxopyrimidine => 7,8-Dihydroneopterin 3'-triphosphate. 7,8-Dihydroneopterin 3'-triphosphate + H2O <=> 2,5-Diamino-6-(5'-triphosphoryl-3',4'-trihydroxy-2'-oxopentyl)-amino-4-oxopyrimidine (R04639, EC 3.5.4.16). Catalysed by GTP cyclohydrolase IA: folE.
5) 7,8-Dihydroneopterin 3'-triphosphate => Dihydroneopterin phosphate. Reaction R04638. No gene is listed for this step.
6) Dihydroneopterin phosphate => 7,8-Dihydroneopterin. Reaction R04621. No gene is listed for this step.
Alternative to steps 5-6: 7,8-Dihydroneopterin 3'-triphosphate => 7,8-Dihydroneopterin. 7,8-Dihydroneopterin 3'-triphosphate + 3 H2O <=> 7,8-Dihydroneopterin + 3 Orthophosphate (R04620, EC 3.1.3.1). Catalysed by alkaline phosphatase: phoA (BAXH7_00917); alkaline phosphatase D: phoD (BAXH7_00253).
7) 7,8-Dihydroneopterin => 6-(Hydroxymethyl)-7,8-dihydropterin. 7,8-Dihydroneopterin <=> Glycolaldehyde + 6-(Hydroxymethyl)-7,8-dihydropterin (R03504, EC 4.1.2.25). Catalysed by 7,8-dihydroneopterin aldolase/epimerase/oxygenase: folA (BAXH7_00083).
8) 6-(Hydroxymethyl)-7,8-dihydropterin => 6-Hydroxymethyl-7,8-dihydropterin diphosphate. ATP + 6-(Hydroxymethyl)-7,8-dihydropterin <=> AMP + 6-Hydroxymethyl-7,8-dihydropterin diphosphate (R03503, EC 2.7.6.3). Catalysed by 2-amino-4-hydroxy-6-hydroxymethyldihydropteridine diphosphokinase: folK (BAXH7_00084).
9) From the product of step 7: 6-(Hydroxymethyl)-7,8-dihydropterin => Dihydropteroate. 6-(Hydroxymethyl)-7,8-dihydropterin + 4-Aminobenzoate <=> Dihydropteroate + H2O (R03066, EC 2.5.1.15). Catalysed by dihydropteroate synthase: sul (BAXH7_00082).
10) From the product of step 8: 6-Hydroxymethyl-7,8-dihydropterin diphosphate => Dihydropteroate. 6-Hydroxymethyl-7,8-dihydropterin diphosphate + 4-Aminobenzoate <=> Diphosphate + Dihydropteroate (R03067, EC 2.5.1.15). Catalysed by dihydropteroate synthase: sul.
11) Dihydropteroate => Dihydrofolate. ATP + Dihydropteroate + L-Glutamate <=> ADP + Orthophosphate + Dihydrofolate (R02237, EC 6.3.2.12, 6.3.2.17). Catalysed by dihydrofolate synthase / folylpolyglutamate synthase: folC (BAXH7_02820).
12) Dihydrofolate <=> Tetrahydrofolate. Tetrahydrofolate + NAD+ <=> Dihydrofolate + NADH + H+ (R00936, EC 1.5.1.3). Catalysed by dihydrofolate reductase: BAXH7_01401, dfrA (BAXH7_01442). Alternatively: Tetrahydrofolate + NADP+ <=> Dihydrofolate + NADPH + H+ (R00939, EC 1.5.1.3). Catalysed by dihydrofolate reductase: BAXH7_01401, dfrA.

Reaction sequence 2
1) GTP => Formamidopyrimidine nucleoside triphosphate. Reaction R00428 (folE), as in step 1 of reaction sequence 1.
2) Formamidopyrimidine nucleoside triphosphate => 2,5-Diaminopyrimidine nucleoside triphosphate. Reaction R05046 (folE), as in step 2 of reaction sequence 1.
3) 2,5-Diaminopyrimidine nucleoside triphosphate => 2,5-Diamino-6-(5'-triphosphoryl-3',4'-trihydroxy-2'-oxopentyl)-amino-4-oxopyrimidine. Reaction R05048 (folE), as in step 3 of reaction sequence 1.
4) 2,5-Diamino-6-(5'-triphosphoryl-3',4'-trihydroxy-2'-oxopentyl)-amino-4-oxopyrimidine => 7,8-Dihydroneopterin 3'-triphosphate. Reaction R04639 (folE), as in step 4 of reaction sequence 1.
5) 7,8-Dihydroneopterin 3'-triphosphate => 6-Carboxy-5,6,7,8-tetrahydropterin. 7,8-Dihydroneopterin 3'-triphosphate + H2O <=> 6-Carboxy-5,6,7,8-tetrahydropterin + Acetaldehyde + Triphosphate (R09959, EC 4.1.2.50). Catalysed by 6-pyruvoyltetrahydropterin/6-carboxytetrahydropterin synthase: ykvK (BAXH7_02097).
6) 6-Carboxy-5,6,7,8-tetrahydropterin => 7-Carboxy-7-carbaguanine. 6-Carboxy-5,6,7,8-tetrahydropterin <=> 7-Carboxy-7-carbaguanine + Ammonia (R10002, EC 4.3.99.3). Catalysed by 7-carboxy-7-deazaguanine synthase: ykvL (BAXH7_02096).
7) 7-Carboxy-7-carbaguanine => 7-Cyano-7-carbaguanine. 2 ATP + Ammonia + 7-Carboxy-7-carbaguanine <=> 2 AMP + 2 Diphosphate + 7-Cyano-7-carbaguanine (R09978, EC 6.3.4.20). Catalysed by 7-cyano-7-deazaguanine synthase: ykvJ (BAXH7_02098).
8) 7-Cyano-7-carbaguanine => 7-Aminomethyl-7-carbaguanine. 7-Aminomethyl-7-carbaguanine + 2 NADP+ <=> 7-Cyano-7-carbaguanine + 2 NADPH + 2 H+ (R07605, EC 1.7.1.13). Catalysed by 7-cyano-7-deazaguanine reductase: ykvM (BAXH7_02095).

Reaction sequence 3
1) GTP => (8S)-3',8-Cyclo-7,8-dihydroguanosine 5'-triphosphate. GTP + S-Adenosyl-L-methionine + Reduced acceptor <=> (8S)-3',8-Cyclo-7,8-dihydroguanosine 5'-triphosphate + 5'-Deoxyadenosine + L-Methionine + Acceptor (R09394, EC 4.1.99.22). Catalysed by GTP 3',8-cyclase: moaA (BAXH7_03805).
2) (8S)-3',8-Cyclo-7,8-dihydroguanosine 5'-triphosphate => Precursor Z. (8S)-3',8-Cyclo-7,8-dihydroguanosine 5'-triphosphate + H2O <=> Precursor Z + Diphosphate (R11372, EC 4.6.1.17). Catalysed by cyclic pyranopterin monophosphate synthase: moaC (BAXH7_00582).
3) Precursor Z => Molybdopterin. Precursor Z + 2 Thiocarboxy-[sulfur-carrier protein] <=> Molybdopterin + 2 Sulfur-carrier protein (R09395, EC 2.8.1.12). Catalysed by molybdopterin synthase catalytic subunit: moaE (BAXH7_02039).
4) Molybdopterin => Adenylated molybdopterin. ATP + Molybdopterin <=> Diphosphate + Adenylated molybdopterin (R09726, EC 2.7.7.75). Catalysed by molybdopterin adenylyltransferase: moaB (BAXH7_02952).
5) Adenylated molybdopterin => Molybdoenzyme molybdenum cofactor. Adenylated molybdopterin + Molybdate <=> Molybdoenzyme molybdenum cofactor + AMP + H2O (R09735, EC 2.10.1.1). Catalysed by molybdopterin molybdotransferase: moeA (BAXH7_02041).

Further reactions
GTP => 2,5-Diamino-6-(5-phospho-D-ribosylamino)pyrimidin-4(3H)-one. GTP + 4 H2O <=> Formate + 2,5-Diamino-6-(5-phospho-D-ribosylamino)pyrimidin-4(3H)-one + 2 Orthophosphate (R00425, EC 3.5.4.25). Catalysed by 3,4-dihydroxy 2-butanone 4-phosphate synthase / GTP cyclohydrolase II: ribA (BAXH7_01115).
7,8-Dihydroneopterin 3'-triphosphate => 6-Pyruvoyltetrahydropterin. 7,8-Dihydroneopterin 3'-triphosphate <=> 6-Pyruvoyltetrahydropterin + Triphosphate (R04286, EC 4.2.3.12). Catalysed by 6-pyruvoyltetrahydropterin/6-carboxytetrahydropterin synthase: ykvK.
7,8-Dihydroneopterin => 7,8-Dihydroxanthopterin. 7,8-Dihydroneopterin + Oxygen <=> 7,8-Dihydroxanthopterin + Formate + Glycolaldehyde (R11037, EC 1.13.11.81). Catalysed by 7,8-dihydroneopterin aldolase/epimerase/oxygenase: folA.
7,8-Dihydroneopterin <=> 7,8-Dihydromonapterin (R11073, EC 5.1.99.8). Catalysed by 7,8-dihydroneopterin aldolase/epimerase/oxygenase: folA.
Dihydrofolate <=> Folate. Dihydrofolate + NAD+ <=> Folate + NADH + H+ (R02235, EC 1.5.1.3). Catalysed by dihydrofolate reductase: BAXH7_01401, dfrA.
Folate => Tetrahydrofolate. Tetrahydrofolate + 2 NAD+ <=> Folate + 2 NADH + 2 H+ (R00937, EC 1.5.1.3). Catalysed by dihydrofolate reductase: BAXH7_01401, dfrA.
Tetrahydrofolate <=> THF-L-glutamate. ATP + Tetrahydrofolate + L-Glutamate <=> ADP + Orthophosphate + THF-L-glutamate (R00942, EC 6.3.2.17). Catalysed by dihydrofolate synthase / folylpolyglutamate synthase: folC.
Folate => Tetrahydrofolate. Tetrahydrofolate + 2 NADP+ <=> Folate + 2 NADPH + 2 H+ (R00940, EC 1.5.1.3). Catalysed by dihydrofolate reductase: BAXH7_01401, dfrA.
Dihydrofolate <=> Folate. Dihydrofolate + NADP+ <=> Folate + NADPH + H+ (R02236, EC 1.5.1.3). Catalysed by dihydrofolate reductase: BAXH7_01401, dfrA.
7,8-Dihydrobiopterin => Tetrahydrobiopterin. Tetrahydrobiopterin + NADP+ <=> 7,8-Dihydrobiopterin + NADPH + H+ (R11765, EC 1.5.1.3). Catalysed by dihydrofolate reductase: BAXH7_01401, dfrA.
Molybdoenzyme molybdenum cofactor => Guanylyl molybdenum cofactor. Molybdoenzyme molybdenum cofactor + GTP <=> Guanylyl molybdenum cofactor + Diphosphate (R11581, EC 2.7.7.77). Catalysed by molybdenum cofactor guanylyltransferase: mobA (BAXH7_02043).
Molybdoenzyme molybdenum cofactor => Cytidylyl molybdenum cofactor. Molybdoenzyme molybdenum cofactor + CTP <=> Cytidylyl molybdenum cofactor + Diphosphate (R11582, EC 2.7.7.76). Catalysed by molybdenum cofactor cytidylyltransferase: BAXH7_04140.
4-Amino-4-deoxychorismate => 4-Aminobenzoate. 4-Amino-4-deoxychorismate <=> 4-Aminobenzoate + Pyruvate (R05553, EC 4.1.3.38). Catalysed by 4-amino-4-deoxychorismate lyase: pabC (BAXH7_00081).
Chorismate => 4-Amino-4-deoxychorismate. Chorismate + 2 L-Glutamine + H2O <=> 4-Amino-4-deoxychorismate + 2 L-Glutamate + Ammonia (R12939, EC 2.6.1.123). Catalysed by 4-amino-4-deoxychorismate synthase (2-amino-4-deoxychorismate-forming) component II: pabA (BAXH7_00080); 4-amino-4-deoxychorismate synthase (2-amino-4-deoxychorismate-forming) component I: pabB (BAXH7_00079).
THF-polyglutamate <=> THF-polyglutamate. ATP + THF-polyglutamate(n) + L-Glutamate <=> ADP + Orthophosphate + THF-polyglutamate(n+1) (R04241, EC 6.3.2.17). Catalysed by dihydrofolate synthase / folylpolyglutamate synthase: folC.

Other genes on the map
[EC:3.1.3.1]

This pathway is Folate biosynthesis - Bacillus amyloliquefaciens XH7.
KEGG pathway bxh00790
Class: Metabolism > Metabolism of cofactors and vitamins

Modules complete in this genome
Tetrahydrofolate biosynthesis, GTP => THF (M00126)
Molybdenum cofactor biosynthesis, GTP => molybdenum cofactor (M00880)
PreQ1 biosynthesis, GTP => 7-Aminomethyl-7-deazaguanine (M00988)
